Sphingolipid metabolism in Physeter macrocephalus
Subsystem of 9755 (GEMsforTrophicLevels), a genome-scale metabolic model of Physeter macrocephalus. It holds 123 reactions and 136 genes.

1. HMR_0738, EC 2.3.1.50
   H+ + palmitoyl-CoA + serine → 3-dehydrosphinganine + CO2 + CoA  (cytosol)
   Genes: SPTLC3 and SPTLC1 and SPTLC2
   Evidence: PMID 17023427, 9363775, 17331073, 11242114, 10722674, 12704216, 1317856

2. HMR_0741, EC 1.1.1.102
   3-dehydrosphinganine + H+ + NADPH → NADP+ + sphinganine  (cytosol)
   Genes: KDSR
   Evidence: PMID 15328338, 1317856

3. HMR_0744, EC 2.7.1.91
   ATP + sphinganine → ADP + H+ + sphinganine-1-phosphate  (cytosol)
   Genes: SPHK1 or DBP or SPHK2
   Evidence: PMID 10947957, 10751414, 10802064, 11410609, 2061324

4. HMR_0746, EC 3.1.3.4
   H2O + sphinganine-1-phosphate → Pi + sphinganine  (cytosol)
   Genes: PLPP1 or LPIN2 or ENSPCTG00005017523 or LPIN3 or PLPP2 or LOC102991729
   Evidence: PMID 12411432, 12815058, 7575445

5. Sphingosine N-Acyltransferase, EC 2.3.1.24
   sphinganine + acyl-CoA pool → CoA + dihydroceramide pool + H+  (cytosol)
   Genes: CERS6 or CERS3 or CERS4 or CERS1 or CERS2
   Evidence: PMID 16793762, 16100120, 18165233, 1317856, 9655376

6. HMR_0715, EC 1.14.-.-
   dihydroceramide pool + H+ + NADPH + O2 → H2O + NADP+ + phytoceramide pool  (cytosol)
   Genes: DEGS1 or DEGS2
   Evidence: PMID 15063729

7. HMR_0716, EC 3.5.1.23
   H2O + phytoceramide pool → phytosphingosine + fatty acid pool  (cytosol)
   Genes: ASAH1 or ACER3 or ACER2 or ACER1
   Evidence: PMID 11356846

8. Sphingosine Kinase 1
   ATP + phytosphingosine → ADP + H+ + Phytosphingosine-1-Phosphate  (cytosol)
   Genes: SPHK1

9. Sphingosine-1-Phosphate Lyase 1 (Phytosphingosine-1-Phosphate, Cytosol)
   Phytosphingosine-1-Phosphate → ethanolamine-phosphate + 2-Hydroxyhexadecanal  (cytosol)

10. HMR_0748, EC 4.1.2.27
   ethanolamine-phosphate + hexadecanal → sphinganine-1-phosphate  (cytosol)
   Genes: SGPL1
   Evidence: PMID 8558101, 11018465, 2061324, 5432798

11. Ceramidase, EC 3.5.1.23
   dihydroceramide pool + H2O ⇌ sphinganine + fatty acid pool  (cytosol)
   Genes: ASAH1 or ACER3 or ACER2 or ACER1
   Evidence: PMID 12133002, 4475632, 5810070

12. HMR_0754, EC 1.14.-.-
   dihydroceramide pool + H+ + NADPH + O2 → ceramide pool + 2 H2O + NADP+  (cytosol)
   Genes: DEGS1 or DEGS2
   Evidence: PMID 11937514, 9188692, 16137923, 9312549, 9677340, 8449895, 10880336, 10722759

13. HMR_0736, EC 2.7.8.27
   ceramide pool + PC-LD pool → 1,2-diacylglycerol-LD-PC pool + SM pool  (cytosol)
   Genes: SGMS2 or SGMS1
   Evidence: PMID 17449912, 14685263, 19233134, 4339164, 4817756, 17982138

14. Sphingomyelin Phosphodiesterase, EC 3.1.4.12
   H2O + SM pool → ceramide pool + H+ + phosphocholine  (cytosol)
   Genes: SMPD4 or SMPD2 or SMPD3 or SMPD1 or ENPP7
   Evidence: PMID 10823942, 12885774, 37279

15. Sphingosine N-Acyltransferase, EC 2.3.1.24
   ceramide pool + CoA + H+ → sphingosine + acyl-CoA pool  (cytosol)
   Genes: CERS6 or CERS3 or CERS4 or CERS1 or CERS2
   Evidence: PMID 17713573, 1317856, 9655376

16. HMR_0773, EC 2.7.1.91
   ATP + sphingosine → ADP + H+ + sphingosine-1-phosphate  (cytosol)
   Genes: SPHK1 or DBP or SPHK2
   Evidence: PMID 10947957, 10751414, 10802064, 11410609, 2061324

17. HMR_0775, EC 3.1.3.4
   H2O + sphingosine-1-phosphate → Pi + sphingosine  (cytosol)
   Genes: PLPP1 or LPIN2 or ENSPCTG00005017523 or LPIN3 or PLPP2 or LOC102991729
   Evidence: PMID 9705349

18. HMR_0779, EC 4.1.2.27
   sphingosine-1-phosphate → ethanolamine-phosphate + hexadecenal  (cytosol)
   Genes: SGPL1
   Evidence: PMID 18558101, 11018465, 2061324, 5432798

19. HMR_0781, EC 1.3.1.27
   H+ + hexadecenal + NADPH → hexadecanal + NADP+  (cytosol)

20. HMR_0760, EC 2.7.1.138
   ATP + ceramide pool → ADP + ceramide-1P pool + H+  (cytosol)
   Genes: CERK
   Evidence: PMID 11956206

21. Phosphatidate Phosphatase, EC 3.1.3.4
   ceramide-1P pool + H2O → ceramide pool + Pi  (cytosol)
   Genes: PLPPR4 or PLPPR2 or PLPP1 or LPIN2 or PLPP5 or ENSPCTG00005017523 or LPIN3 or PLPP2 or LOC102991729 or PLPP4
   Evidence: PMID 8403799

22. Ceramide Glucosyltransferase, EC 2.4.1.80
   ceramide pool + UDP-glucose → glucosylceramide pool + H+ + UDP  (cytosol)
   Genes: UGCG
   Evidence: PMID 10856719

23. HMR_0762, EC 3.2.1.45
   glucosylceramide pool + H2O → ceramide pool + glucose  (cytosol)
   Genes: ENSPCTG00005011760 or GBA1 or GBA2
   Evidence: PMID 12133002, 4475632, 5810070

24. Ceramide Diffusion
   ceramide pool [extracellular] ⇌ ceramide pool [cytosol]

25. HMR_8245
   H2O + SM pool → sphingosylphosphorylcholine + fatty acid pool  (cytosol)

26. HMR_8246, EC 3.1.4.12
   H2O + sphingosylphosphorylcholine → H+ + phosphocholine + sphingosine  (cytosol)
   Genes: SMPD4 or SMPD2 or SMPD3 or SMPD1 or ENPP7

27. HMR_8219
   dihydroceramide pool + NADP+ → ceramide pool + H+ + NADPH  (cytosol)
   Genes: DEGS1 or DEGS2

28. HMR_8220
   dihydroceramide pool + FAD → ceramide pool + FADH2  (cytosol)
   Genes: DEGS1 or DEGS2

29. RE2675
   dihydroceramide pool + H+ + NADH + O2 → ceramide pool + 2 H2O + NAD+  (cytosol)
   Evidence: PMID 10722759, 10880336, 11937514, 8449895

30. Sphingolipid C-4 Hydroxylase (Des2)
   dihydroceramide pool + H+ + NADPH + O2 → H2O + NADP+ + Phytoceramide  (cytosol)
   Genes: DEGS2

31. Ceramide Cholinephosphotransferase, EC 2.7.8.3
   CDP-choline + ceramide pool ⇌ CMP + H+ + SM pool  (endoplasmic reticulum)
   Evidence: PMID 10856719, 13610834

32. Phosphatidate Phosphatase, EC 3.1.3.4
   H2O + sphingosine-1-phosphate → Pi + sphingosine  (extracellular)
   Genes: PLPP1 or PLPP2 or LOC102991729
   Evidence: PMID 9705349

33. HMR_8148, EC 2.4.1.228
   LacCer pool + UDP-galactose → globotriaosylceramide + H+ + UDP  (Golgi apparatus)
   Genes: A4GALT

34. HMR_8149, EC 2.4.1.79
   globotriaosylceramide + UDP-N-acetyl-D-galactosamine → globoside + H+ + UDP  (Golgi apparatus)
   Genes: B3GALNT1 or ENSPCTG00005005232 or ENSPCTG00005005287 or ENSPCTG00005013355

35. HMR_8150, EC 2.4.1.-
   globoside + UDP-galactose → galactosylgloboside + H+ + UDP  (Golgi apparatus)
   Genes: B3GALT5

36. HMR_8155, EC 2.4.99.4
   CMP-N-acetylneuraminate + galactosylgloboside → CMP + H+ + sialyl-galactosylgloboside  (Golgi apparatus)
   Genes: ST3GAL2 or ST3GAL4 or ST3GAL1

37. HMR_8156, EC 2.4.99.-
   CMP-N-acetylneuraminate + sialyl-galactosylgloboside → CMP + H+ + sialyl(1,3)-sialyl(2,6)-galactosylgloboside  (Golgi apparatus)
   Genes: ST6GALNAC2

38. HMR_8159, EC 2.4.99.-
   CMP-N-acetylneuraminate + sialyl-galactosylgloboside → CMP + H+ + sialyl(2,3)-sialyl(2,6)-galactosylgloboside  (Golgi apparatus)
   Genes: ST6GALNAC2

39. HMR_8162, EC 2.4.99.8
   CMP-N-acetylneuraminate + sialyl-galactosylgloboside → CMP + disialylgalactosylgloboside + H+  (Golgi apparatus)
   Genes: ST8SIA1

40. HMR_8221, EC 2.4.1.69
   galactosylgloboside + GDP-L-fucose → fucosyl-galactosylgloboside + GDP + H+  (Golgi apparatus)
   Genes: LOC102996580 or FUT1

41. HMR_8198, EC 2.4.1.88
   globoside + UDP-N-acetyl-D-galactosamine → alpha-GalNAc-globoside + H+ + UDP  (Golgi apparatus)
   Genes: GBGT1

42. HMR_8165, EC 2.4.1.92
   LacCer pool + UDP-N-acetyl-D-galactosamine → GA2 + H+ + UDP  (Golgi apparatus)
   Genes: B4GALNT1

43. HMR_8166, EC 2.4.1.62
   GA2 + UDP-galactose → GA1 + H+ + UDP  (Golgi apparatus)
   Genes: B3GALT4

44. HMR_8167, EC 2.4.99.4
   CMP-N-acetylneuraminate + GA1 → CMP + GM1b + H+  (Golgi apparatus)
   Genes: ST3GAL2 or ST3GAL4 or ST3GAL1

45. HMR_8168, EC 2.4.99.-, 2.4.99.7
   CMP-N-acetylneuraminate + GM1b → CMP + GD1alpha + H+  (Golgi apparatus)
   Genes: ST6GALNAC5 or ST6GALNAC3 or ST6GALNAC4 or ENSPCTG00005022127

46. HMR_8169, EC 2.4.99.-
   CMP-N-acetylneuraminate + GD1alpha → CMP + GT1aalpha + H+  (Golgi apparatus)
   Genes: ST6GALNAC2

47. HMR_8170, EC 2.4.99.-
   CMP-N-acetylneuraminate + GT1aalpha → CMP + GQ1balpha + H+  (Golgi apparatus)
   Genes: ST6GALNAC2

48. HMR_8171, EC 2.4.99.-
   CMP-N-acetylneuraminate + GM1b → CMP + GD1c + H+  (Golgi apparatus)
   Genes: ST8SIA5
   Evidence: PMID 9199191

49. HMR_8172, EC 2.4.99.-
   CMP-N-acetylneuraminate + GA2 → CMP + GM2alpha + H+  (Golgi apparatus)
   Genes: ST6GALNAC2

50. HMR_8174, EC 2.4.99.-
   CMP-N-acetylneuraminate + GM1alpha → CMP + GD1beta + H+  (Golgi apparatus)
   Genes: ST6GALNAC2

51. HMR_8184, EC 2.4.99.9
   CMP-N-acetylneuraminate + LacCer pool → CMP + GM3 + H+  (Golgi apparatus)
   Genes: ST3GAL5

52. HMR_8179
   CMP-N-acetylneuraminate + GM3 → CMP + GD3 + H+  (Golgi apparatus)
   Genes: ST8SIA1

53. HMR_8180, EC 2.4.99.-
   CMP-N-acetylneuraminate + GD3 → CMP + GT3 + H+  (Golgi apparatus)
   Genes: ST8SIA5
   Evidence: PMID 9199191

54. HMR_8192, EC 2.4.1.92
   GT3 + UDP-N-acetyl-D-galactosamine → GT2 + H+ + UDP  (Golgi apparatus)
   Genes: B4GALNT1

55. HMR_8187, EC 2.4.1.62
   GT2 + UDP-galactose → GT1c + H+ + UDP  (Golgi apparatus)
   Genes: B3GALT4

56. HMR_8176, EC 2.4.99.-
   CMP-N-acetylneuraminate + GT1c → CMP + GQ1c + H+  (Golgi apparatus)
   Genes: ST6GALNAC2

57. HMR_8177, EC 2.4.99.-
   CMP-N-acetylneuraminate + GQ1c → CMP + GP1c + H+  (Golgi apparatus)
   Genes: ST8SIA5
   Evidence: PMID 1606358

58. HMR_8183, EC 2.4.99.-
   CMP-N-acetylneuraminate + GQ1c → CMP + GP1calpha + H+  (Golgi apparatus)
   Genes: ST8SIA5

59. HMR_8228
   acetyl-CoA + GT3 → 9-O-acetylated-GT3 + CoA  (Golgi apparatus)
   Genes: SLC33A1

60. HMR_8191, EC 2.4.1.92
   GD3 + UDP-N-acetyl-D-galactosamine → GD2 + H+ + UDP  (Golgi apparatus)
   Genes: B4GALNT1

61. HMR_8186, EC 2.4.1.62
   GD2 + UDP-galactose → GD1b + H+ + UDP  (Golgi apparatus)
   Genes: B3GALT4

62. HMR_8189, EC 2.4.99.4
   CMP-N-acetylneuraminate + GD1b → CMP + GT1b + H+  (Golgi apparatus)
   Genes: ST3GAL2 or ST3GAL4 or ST3GAL1

63. HMR_8178, EC 2.4.99.-
   CMP-N-acetylneuraminate + GT1b → CMP + GQ1balpha + H+  (Golgi apparatus)
   Genes: ENSPCTG00005022127

64. HMR_8181, EC 2.4.99.-
   CMP-N-acetylneuraminate + GT1b → CMP + GQ1b + H+  (Golgi apparatus)
   Genes: ST8SIA5
   Evidence: PMID 9199191

65. HMR_8226
   acetyl-CoA + GD3 → 9-O-acetylated-GD3 + CoA  (Golgi apparatus)
   Genes: SLC33A1

66. HMR_8190, EC 2.4.1.92
   GM3 + UDP-N-acetyl-D-galactosamine → GM2 + H+ + UDP  (Golgi apparatus)
   Genes: B4GALNT1

67. HMR_8185, EC 2.4.1.62
   GM2 + UDP-galactose → GM1 + H+ + UDP  (Golgi apparatus)
   Genes: B3GALT4

68. HMR_8188, EC 2.4.99.4
   CMP-N-acetylneuraminate + GM1 → CMP + GD1a + H+  (Golgi apparatus)
   Genes: ST3GAL2 or ST3GAL4 or ST3GAL1

69. HMR_8175, EC 2.4.99.-
   CMP-N-acetylneuraminate + GD1a → CMP + GT1aalpha + H+  (Golgi apparatus)
   Genes: ENSPCTG00005022127

70. HMR_8182, EC 2.4.99.-
   CMP-N-acetylneuraminate + GD1a → CMP + GT1a + H+  (Golgi apparatus)
   Genes: ST8SIA5
   Evidence: PMID 9199191

71. HMR_8197
   beta-GalNAc-globoside + H+ + UDP → globoside + UDP-N-acetyl-D-galactosamine  (lysosome)

72. HMR_8201, EC 3.2.1.49
   alpha-GalNAc-globoside + H+ + UDP → globoside + UDP-N-acetyl-D-galactosamine  (lysosome)
   Genes: NAGA

73. HMR_0786, EC 3.2.1.23
   H2O + LacCer pool → galactose + glucosylceramide pool  (lysosome)
   Genes: ENSPCTG00005000300 and GLB1 and GLB1L

74. HMR_8206, EC 2.8.2.11
   D-galactosyl-N-acylsphingosine + PAPS → H+ + PAP + sulfatide galactocerebroside  (Golgi apparatus)
   Genes: GAL3ST1

75. HMR_8209
   H2O + sulfatide galactocerebroside → D-galactosyl-N-acylsphingosine + H+ + sulfate  (lysosome)
   Genes: ARSA

76. HMR_8210, EC 3.2.1.46
   D-galactosyl-N-acylsphingosine + H2O → ceramide pool + galactose  (lysosome)
   Genes: GALC or LOC102988804

77. HMR_8211
   ceramide pool + H2O → sphingosine + fatty acid pool  (lysosome)
   Genes: ASAH1

78. HMR_8212, EC 2.8.2.11
   digalactosylceramide + PAPS → digalactosylceramidesulfate + H+ + PAP  (Golgi apparatus)
   Genes: GAL3ST1

79. HMR_8217, EC 3.2.1.22
   digalactosylceramide + H2O → D-galactosyl-N-acylsphingosine + galactose  (lysosome)
   Genes: GLA

80. HMR_8224
   acetyl-CoA + GD3 → 9-O-acetylated-GD3 + CoA  (cytosol)
   Genes: SLC33A1

81. HMR_8227
   acetyl-CoA + GT3 → 9-O-acetylated-GT3 + CoA  (cytosol)
   Genes: SLC33A1

82. HMR_8233, EC 3.1.3.-
   H2O + sphinganine-1-phosphate → Pi + sphinganine  (endoplasmic reticulum)
   Genes: SGPP1

83. HMR_8235, EC 3.1.3.-
   H2O + sphingosine-1-phosphate → Pi + sphingosine  (endoplasmic reticulum)
   Genes: SGPP1

84. HMR_8237, EC 4.1.2.27
   sphinganine-1-phosphate → ethanolamine-phosphate + hexadecanal  (endoplasmic reticulum)
   Genes: SGPL1

85. HMR_8238, EC 4.1.2.27
   H2O + sphingosine-1-phosphate → ethanolamine-phosphate + H+ + palmitate  (endoplasmic reticulum)
   Genes: SGPL1

86. HMR_8248, EC 2.4.1.80
   ceramide pool + UDP-glucose → glucosylceramide pool + H+ + UDP  (endoplasmic reticulum)
   Genes: UGCG

87. HMR 0765, EC 2.4.1.-
   glucosylceramide pool + UDP-galactose → H+ + LacCer pool + UDP  (endoplasmic reticulum)
   Genes: A4GNT or POGLUT1 or B4GALT4 or B4GALT3 or B4GALT1 or B3GALT2 or UGGT1 or B3GALT1 or GALNT7 or ENSPCTG00005003427 or PIGB or B4GALNT2 or MGAT5B or PIGV or ALG1 or B4GALT5 or B3GNT5 or B3GNT2 or B3GALT5 or B3GNT8 or GBGT1 or B3GNT4 or GALNTL5 or STT3B or UGGT2 or B3GNT9 or B4GALNT3 or LOC102980178 or FUT4 or OGT or B3GALNT2 or ENSPCTG00005013830 or ENSPCTG00005013947 or ENSPCTG00005014137 or B4GALT7 or LOC112063296 or FUT7 or ENSPCTG00005016046 or B4GALT2 or B3GLCT or B3GNTL1 or ENSPCTG00005017031 or LOC112063096 or POMGNT1 or B3GNT7 or FUT9 or GLT8D2 or B4GALNT4 or POFUT3 or POFUT4 or ENSPCTG00005020022 or GLT8D1 or B4GALT6
   Evidence: PMID 10856719

88. Beta-1, 4 N-Acetylgalactosaminyltransferase, EC 2.4.1.92
   UDP-N-acetyl-D-galactosamine + Galactosyl Glucosyl Ceramide → GA2 + H+ + UDP  (Golgi apparatus)
   Genes: B4GALNT1
   Evidence: PMID 1601877, 8702839

89. Beta-Galactosidase, Lysosomal
   H2O + Ganglioside Gm1 → galactose + GM2  (lysosome)
   Genes: GM2A or LOC114484069 or GLB1 or NEU1 or LOC102995899 or CTSA or PSAP

90. Hexosaminidase A, Lysosomal
   GM2 + H2O → GM3 + N-acetylgalactosamine  (lysosome)
   Genes: GM2A and HEXB and HEXA

91. Sialidase, Lysosomal (Neu1)
   GM3 + H2O → N-acetylneuraminate + Galactosyl Glucosyl Ceramide  (lysosome)
   Genes: (LOC114484069 or LOC102995899) and GLB1 and NEU1 and CTSA

92. Beta-Galactosidase, Lysosomal
   H2O + GA1 → galactose + GA2  (lysosome)
   Genes: GM2A or LOC114484069 or GLB1 or NEU1 or LOC102995899 or CTSA or PSAP

93. Hexosaminidase A;Lysosomal Or Hexosaminidase B;Lysosomal
   H2O + GA2 → N-acetylgalactosamine + Galactosyl Glucosyl Ceramide  (lysosome)
   Genes: (GM2A and HEXB and HEXA) or (GM2A and HEXB)

94. Beta-Galactosidase, Lysosomal
   H2O + GD1b → galactose + GD2  (lysosome)
   Genes: GLB1

95. Hexosaminidase A, Lysosomal
   H2O + GD2 → N-acetylgalactosamine + GD3  (lysosome)
   Genes: HEXB and HEXA

96. Beta-Galactosidase Lysosomal
   H2O + GM1alpha → galactose + GM2alpha  (lysosome)
   Genes: GLB1

97. Alpha-Galactosidase, Lysosomal
   globotriaosylceramide + H2O → galactose + Galactosyl Glucosyl Ceramide  (lysosome)
   Genes: GLA and PSAP

98. Sialidase, Cytosol (Neu2)
   GD1a + H2O → N-acetylneuraminate + Ganglioside Gm1  (cytosol)
   Genes: NEU2

99. Sialidase, Cytosol (Neu2)
   H2O + Ganglioside Gm1 → GA1 + N-acetylneuraminate  (cytosol)
   Genes: NEU2

100. Sialidase, Cytosol (Neu2)
   GD1b + H2O → N-acetylneuraminate + Ganglioside Gm1  (cytosol)
   Genes: NEU2

101. Sialidase, Plasma Membrane (Neu3)
   GD1c + H2O → N-acetylneuraminate + GM1b  (extracellular)

102. Sialidase, Plasma Membrane (Neu3)
   H2O + GM1b → N-acetylneuraminate + GA1  (extracellular)
   Genes: NEU3

103. Sialidase, Plasma Membrane (Neu3)
   H2O + GD1a → N-acetylneuraminate + Ganglioside Gm1  (extracellular)
   Genes: NEU3

104. Sialidase, Plasma Membrane (Neu3)
   GQ1b + H2O → N-acetylneuraminate + GT1b  (extracellular)
   Genes: NEU3

105. Sialidase, Plasma Membrane (Neu3)
   H2O + GT1b → N-acetylneuraminate + GD1b  (extracellular)
   Genes: NEU3

106. Sialidase, Plasma Membrane (Neu3)
   H2O + GD1b → N-acetylneuraminate + Ganglioside Gm1  (extracellular)
   Genes: NEU3

107. Sialidase, Plasma Membrane (Neu3)
   H2O + GD2 → GM2 + N-acetylneuraminate  (extracellular)
   Genes: NEU3

108. Hexosaminidase A, Plasma Membrane
   H2O + GM2 → N-acetylgalactosamine + GM3  (extracellular)
   Genes: GM2A and HEXB and HEXA

109. Sialidase, Plasma Membrane (Neu3)
   H2O + GM3 → N-acetylneuraminate + Galactosyl Glucosyl Ceramide  (extracellular)
   Genes: NEU3

110. Beta-Galactosidase, Plasma Membrane
   H2O + Galactosyl Glucosyl Ceramide → galactose + glucosylceramide pool  (extracellular)
   Genes: GLB1

111. HMR_0766, EC 3.2.1.23
   galactose + glucosylceramide pool → H2O + LacCer pool  (extracellular)
   Genes: ENSPCTG00005000300 or GLB1 or GLB1L
   Evidence: PMID 12133002, 4475632, 5810070

112. Beta-Glucosidase, Plasma Membrane (Gba2)
   glucosylceramide pool + H2O → glucose + ceramide pool  (extracellular)
   Genes: GBA2

113. Sphingomyelin Synthase 2
   PC-LD pool + ceramide pool → SM pool + 1,2-diacylglycerol-LD-PC pool  (extracellular)
   Genes: SGMS2

114. Alpha-N-Acetylneuraminate Alpha-2, 8-Sialyltransferase
   GM3 + CMP-N-acetylneuraminate → CMP + H+ + GD3  (extracellular)
   Genes: ST8SIA4

115. Sialidase, Plasma Membrane (Neu3)
   H2O + GD3 → N-acetylneuraminate + GM3  (extracellular)
   Genes: NEU3

116. Sialidase, Nucleus (Neu3 Or Neu1)
   H2O + GD1a → N-acetylneuraminate + Ganglioside Gm1  (nucleus)
   Genes: NEU1 or NEU3

117. Sphingosine Kinase 2
   ATP + sphingosine → ADP + H+ + sphingosine-1-phosphate  (nucleus)
   Genes: SPHK2

118. Sphingosine Kinase 2
   ATP + sphinganine → ADP + H+ + sphinganine-1-phosphate  (nucleus)
   Genes: SPHK2

119. HMR_0733, EC 3.5.1.23
   ceramide pool + CoA + H+ → sphingosine + acyl-CoA pool  (Golgi apparatus)
   Genes: ASAH1 or ACER2 or ACER1
   Evidence: PMID 16940153

120. HMR_0735, EC 2.7.8.27
   ceramide pool + PC-LD pool → SM pool + 1,2-diacylglycerol-LD-PC pool  (Golgi apparatus)
   Genes: SGMS2 or SGMS1
   Evidence: PMID 17449912, 14976195, 14685263, 4339164, 4817756

121. HMR_8242, EC 3.1.4.12
   H2O + SM pool → ceramide pool + H+ + phosphocholine  (Golgi apparatus)
   Genes: SMPD3

122. Sphingomyelin Synthase
   ceramide pool + PC-LD pool → SM pool + 1,2-diacylglycerol-LD-PC pool  (nucleus)

123. Neutral Sphingomyelinase
   H2O + SM pool → H+ + ceramide pool + phosphocholine  (nucleus)
   Genes: SMPD3

Genes: DEGS1, DEGS2, ASAH1, ACER3, ACER2, ACER1, SGMS2, SGMS1, SPTLC3, SPTLC1, SPTLC2, KDSR, SPHK1, DBP, SPHK2, PLPP1, LPIN2, ENSPCTG00005017523, LPIN3, PLPP2, LOC102991729, SGPL1, CERS6, CERS3, CERS4, CERS1, CERS2, CERK, UGCG, ENSPCTG00005011760, GBA1, GBA2, A4GNT, POGLUT1, B4GALT4, B4GALT3, B4GALT1, B3GALT2, UGGT1, B3GALT1, GALNT7, ENSPCTG00005003427, PIGB, B4GALNT2, MGAT5B, PIGV, ALG1, B4GALT5, B3GNT5, B3GNT2, B3GALT5, B3GNT8, GBGT1, B3GNT4, GALNTL5, STT3B, UGGT2, B3GNT9, B4GALNT3, LOC102980178, FUT4, OGT, B3GALNT2, ENSPCTG00005013830, ENSPCTG00005013947, ENSPCTG00005014137, B4GALT7, LOC112063296, FUT7, ENSPCTG00005016046, B4GALT2, B3GLCT, B3GNTL1, ENSPCTG00005017031, LOC112063096, POMGNT1, B3GNT7, FUT9, GLT8D2, B4GALNT4, POFUT3, POFUT4, ENSPCTG00005020022, GLT8D1, B4GALT6, ENSPCTG00005000300, GLB1, GLB1L, PLPPR4, PLPPR2, PLPP5, PLPP4, SMPD4, SMPD2, SMPD3, SMPD1, ENPP7, A4GALT, B3GALNT1, ENSPCTG00005005232, ENSPCTG00005005287, ENSPCTG00005013355, ST3GAL2, ST3GAL4, ST3GAL1, ST6GALNAC2, ST8SIA1, B4GALNT1, B3GALT4, ST6GALNAC5, ST6GALNAC3, ST6GALNAC4, ENSPCTG00005022127, ST8SIA5, ST3GAL5, NAGA, GAL3ST1, ARSA, GALC, LOC102988804, GLA, LOC102996580, FUT1, SLC33A1, SGPP1, GM2A, LOC114484069, NEU1, LOC102995899, CTSA, PSAP, HEXB, HEXA, NEU2, NEU3, ST8SIA4